Cell wall organisation > sporopollenin > exine wall formation > exine patterning factor (NEF1)
Vaccinium macrocarpon, MapMan bin assignment (PLAZA 5.0)

Identifier: 21.8.3.2
Parent bin: Cell wall organisation > sporopollenin > exine wall formation

Genes assigned to this bin (1):
- vmacro01010
